Pathway: Novobiocin biosynthesis - Mycolicibacterium gadium
KEGG pathway mgad00401
Organism: Mycolicibacterium gadium (Prokaryotes > Bacteria > Actinomycetota > Mycolicibacterium)
Projected from a reference pathway through KEGG orthologs, so not all of it need apply to this organism.
Class: Metabolism > Biosynthesis of other secondary metabolites

Reactions
- L-Tyrosine <=> 3-(4-Hydroxyphenyl)pyruvate. L-Tyrosine + 2-Oxoglutarate <=> 3-(4-Hydroxyphenyl)pyruvate + L-Glutamate (R00734, EC 2.6.1.9). Catalysed by histidinol-phosphate aminotransferase: MGAD_03820, hisC (MGAD_11120), MGAD_27470, pat (MGAD_40220).
- Prephenate => 3-(4-Hydroxyphenyl)pyruvate. Prephenate + NAD+ <=> 3-(4-Hydroxyphenyl)pyruvate + CO2 + NADH + H+ (R01728, EC 1.3.1.12). Catalysed by prephenate dehydrogenase: MGAD_39940.
